Protoheme biosynthesis in Pseudooctadecabacter jejudonensis

Class: Porphyrin-containing compound metabolism. Proteins placed by automatic annotation (unreviewed entries).

Sub-pathway: protoheme from protoporphyrin-IX
Step 1 of 1: protoporphyrin ferrochelatase (EC 4.98.1.1); coproporphyrin ferrochelatase (EC 4.99.1.9). Genes: hemH (PSJ8397_01642, A0A1Y5S6U4)
  heme b + 2 H(+) = protoporphyrin IX + Fe(2+) [RHEA:22584]
  Fe-coproporphyrin III + 2 H(+) = coproporphyrin III + Fe(2+) [RHEA:49572]
